A KEGG organism pathway
Organism: Yersinia enterocolitica FORC_002 (Prokaryotes > Bacteria > Enterobacteria > Yersinia)
Genes are placed on KEGG's reference pathway by orthology. The organism may not use every step.

## Reactions
  Palmitoyl-CoA => Hexadecanoic acid. Palmitoyl-CoA + H2O <=> CoA + Hexadecanoic acid (R01274, EC 3.1.2.2, 3.1.2.20, 3.1.2.-). Catalysed by acyl-CoA thioesterase I: FORC2_3028; acyl-CoA thioesterase II: FORC2_3081; acyl-CoA thioesterase: FORC2_1951.

Name of this pathway: Biosynthesis of unsaturated fatty acids - Yersinia enterocolitica FORC_002
KEGG pathway yef01040
Class: Metabolism > Lipid metabolism
